Phosphatidylethanolamine biosynthesis in Buteo japonicus

Class: Phospholipid metabolism. Proteins placed by automatic annotation (unreviewed entries).

Sub-pathway: phosphatidylethanolamine from CDP-diacylglycerol
Step 2 of 2: phosphatidylserine decarboxylase (EC 4.1.1.65). Genes: PISD (A0A8C0BME8)
  a 1,2-diacyl-sn-glycero-3-phospho-L-serine + H(+) = a 1,2-diacyl-sn-glycero-3-phosphoethanolamine + CO2 [RHEA:20828]

Not placed at a step:
Other members. Genes: ENSBJAG00000014722.1 (A0A8C0BWQ4)
